Gut microbiome atlas model msp_1819: Nicotinate and nicotinamide metabolism
Organism: unclassified Lachnospiraceae (metagenomic species pangenome msp_1819)
19 reactions.
The model file names no subsystems; reactions are grouped by the subsystem or pathway that their identifiers have in BiGG, VMH, KEGG or MetaCyc, so a group may be only a fragment of its pathway.

reaction | equation | compartment | EC | gene rule | PMID
rxn00076: NAD+ phosphohydrolase | H2O + NAD -> AMP + Nicotinamide ribonucleotide | cytosol | 3.6.1.22, 3.6.1.9 | - | -
rxn00105: ATP:nicotinamide-nucleotide adenylyltransferase | ATP + Nicotinamide ribonucleotide <-> NAD + PPi | cytosol | 2.7.7.1, 2.7.7.18 | - | -
rxn01669: Nicotinamide-D-ribonucleotide amidohydrolase | H2O + Nicotinamide ribonucleotide -> NH3 + Nicotinate ribonucleotide | cytosol | 3.5.1.42 | - | -
rxn01265: Nicotinate D-ribonucleotide:pyrophosphate phosphoribosyltransferase | PPi + Nicotinate ribonucleotide <-> H+ + PRPP + Niacin | cytosol | 2.4.2.11 | - | -
rxn02402: Nicotinate-nucleotide:pyrophosphate phosphoribosyltransferase | CO2 + PPi + Nicotinate ribonucleotide <-> 2 H+ + PRPP + Quinolinate | cytosol | 2.4.2.19 | - | -
rxn01647: Nicotinate D-ribonucleoside:orthophosphate ribosyltransferase | Phosphate + Nicotinate D-ribonucleoside <-> Niacin + Ribose 1-phosphate | cytosol | 2.4.2.1 | - | -
rxn01646: N-Ribosylnicotinamide:orthophosphate ribosyltransferase | Phosphate + N-Ribosylnicotinamide <-> Nicotinamide + Ribose 1-phosphate | cytosol | 2.4.2.1 | - | -
rxn00938: Nicotinamide amidohydrolase | H2O + Nicotinamide -> NH3 + Niacin | cytosol | 3.5.1.19 | - | -
rxn02155: ATP:nicotinamide-nucleotide adenylyltransferase | ATP + Nicotinate ribonucleotide <-> PPi + Deamido-NAD | cytosol | 2.7.7.1, 2.7.7.18 | - | -
rxn00190: Deamido-NAD+:L-glutamine amido-ligase (AMP-forming) | H2O + ATP + L-Glutamine + Deamido-NAD -> NAD + PPi + AMP + L-Glutamate | cytosol | 6.3.5.1 | - | -
rxn02154: Deamino-NAD+ nucleotidohydrolase | H2O + Deamido-NAD -> AMP + Nicotinate ribonucleotide | cytosol | 3.6.1.9, 3.6.1.22 | - | -
rxn02400: Nicotinate D-ribonucleotide phosphohydrolase | H2O + Nicotinate ribonucleotide -> Phosphate + H+ + Nicotinate D-ribonucleoside | cytosol | 3.1.3.5 | - | -
rxn01670: Nicotinamide ribonucleotide phosphohydrolase | H2O + Nicotinamide ribonucleotide -> Phosphate + H+ + N-Ribosylnicotinamide | cytosol | 3.1.3.5 | - | -
rxn00942: N-Ribosylnicotinamide ribohydrolase | H2O + N-Ribosylnicotinamide -> H+ + D-Ribose + Nicotinamide | cytosol | 3.2.2.1 | - | -
rxn00077: ATP:NAD+ 2'-phosphotransferase | ATP + NAD -> NADP + ADP | cytosol | 2.7.1.23 | - | -
rxn00338: L-aspartate oxidase | O2 + L-Aspartate -> H2O2 + H+ + Iminoaspartate | cytosol | 1.4.3.16 | - | -
rxn02988: quinolinate synthase | Glycerone-phosphate + Iminoaspartate -> 2 H2O + Phosphate + H+ + Quinolinate | cytosol | 2.5.1.72 | - | -
rxn02202: 2,3-Dimethylmalate hydro-lyase | 2,3-Dimethylmalate <-> H2O + Dimethylmaleic acid | cytosol | 4.2.1.85 | - | -
rxn02523: Pyrazinamidase | H2O + Maleamate -> NH3 + Maleate | cytosol | 3.5.1.- | - | -